Clusters of the STRING functional association network
Organism: Glycine max

CCAAT-binding factor complex: A0A0K2CT95, A0A0R0EXD2, LOC100813580, GMNF-YA15, LOC100794513, GMNF-YA11, LOC100778216, A0A0R0JYX8, A0A0R0KIC7, A0A0R0KTG7, LOC100817274, LOC100500556, LOC100779577, LEC1-A, LEC1-B, GMNF-YA02, GMNF-YA19, NF-YA1, NF-YB1a, GMNF-YA04, I1K511_SOYBN, I1KSM7_SOYBN, GMNF-YC05, I1KYJ4_SOYBN, GMNF-YA07, I1L037_SOYBN, GMNF-YA09, I1L7X0_SOYBN, GMNF-YC09, GMNF-YC11, GMNF-YA14, GMNF-YA16, I1MHB5_SOYBN, I1MRH0_SOYBN, I1NCV5_SOYBN, K7KDQ4_SOYBN, K7KDZ5_SOYBN, GMNF-YC02, K7L2H0_SOYBN, K7L3Q0_SOYBN, GMNF-YA08, K7LBT7_SOYBN, K7LJK2_SOYBN, GMNF-YC07, K7LYA1_SOYBN, GMNF-YC10, GMNF-YA18, GMNF-YA20, GMNF-YC14, K7N593_SOYBN
CCAAT-binding factor complex: A0A0K2CT95, A0A0R0EXD2, LOC100813580, GMNF-YA15, LOC100794513, GMNF-YA11, A0A0R0JYX8, A0A0R0KIC7, A0A0R0KTG7, LOC100817274, LOC100500556, LOC100779577, LEC1-A, LEC1-B, GMNF-YA19, NF-YA1, NF-YB1a, GMNF-YA04, I1K511_SOYBN, I1KSM7_SOYBN, GMNF-YC05, I1KYJ4_SOYBN, GMNF-YA07, I1L037_SOYBN, GMNF-YA09, I1L7X0_SOYBN, GMNF-YC11, GMNF-YA14, GMNF-YA16, I1NCV5_SOYBN, K7KDQ4_SOYBN, K7KDZ5_SOYBN, GMNF-YC02, K7L2H0_SOYBN, K7L3Q0_SOYBN, GMNF-YA08, K7LJK2_SOYBN, K7LYA1_SOYBN, GMNF-YC10, GMNF-YA18, GMNF-YC14
CCAAT-binding factor complex: A0A0K2CT95, A0A0R0EXD2, LOC100813580, GMNF-YA15, A0A0R0JYX8, A0A0R0KIC7, A0A0R0KTG7, LOC100817274, LOC100500556, LEC1-A, LEC1-B, GMNF-YA19, NF-YA1, NF-YB1a, GMNF-YA04, I1KSM7_SOYBN, GMNF-YC05, I1KYJ4_SOYBN, GMNF-YA07, I1L037_SOYBN, GMNF-YA09, I1L7X0_SOYBN, GMNF-YC11, GMNF-YA16, I1NCV5_SOYBN, K7KDQ4_SOYBN, K7KDZ5_SOYBN, GMNF-YC02, K7L2H0_SOYBN, GMNF-YA08, K7LJK2_SOYBN, K7LYA1_SOYBN, GMNF-YA18, GMNF-YC14
CCAAT-binding factor complex: A0A0K2CT95, A0A0R0EXD2, LOC100813580, GMNF-YA15, A0A0R0JYX8, A0A0R0KIC7, A0A0R0KTG7, LOC100500556, LEC1-A, LEC1-B, GMNF-YA19, NF-YA1, GMNF-YA04, I1KSM7_SOYBN, GMNF-YC05, I1KYJ4_SOYBN, I1L037_SOYBN, GMNF-YA09, GMNF-YC11, GMNF-YA16, I1NCV5_SOYBN, K7KDQ4_SOYBN, K7KDZ5_SOYBN, GMNF-YC02, K7L2H0_SOYBN, GMNF-YA08, K7LYA1_SOYBN, GMNF-YA18, GMNF-YC14
CCAAT-binding factor complex: A0A0K2CT95, A0A0R0EXD2, A0A0R0KIC7, A0A0R0KTG7, LEC1-A, LEC1-B, GMNF-YA19, I1KSM7_SOYBN, GMNF-YC05, I1L037_SOYBN, GMNF-YA09, GMNF-YC11, GMNF-YA16, I1NCV5_SOYBN, K7L2H0_SOYBN, GMNF-YA08, K7LYA1_SOYBN
CCAAT-binding factor, conserved site, and Transcription factor, NFYB/HAP3, conserved site: A0A0K2CT95, A0A0R0EXD2, LEC1-A, GMNF-YA19, I1KSM7_SOYBN, GMNF-YC05, I1L037_SOYBN, GMNF-YA09, GMNF-YC11, GMNF-YA16, I1NCV5_SOYBN
CCAAT-binding factor, conserved site, and Transcription factor, NFYB/HAP3, conserved site: A0A0R0EXD2, LEC1-A, GMNF-YA19, GMNF-YC05, GMNF-YA09, GMNF-YC11
Transcription factor NFYB/HAP3: A0A0R0KIC7, A0A0R0KTG7, LEC1-B, K7L2H0_SOYBN, GMNF-YA08, K7LYA1_SOYBN
CCAAT-binding factor, conserved site, and Transcription factor NFYB/HAP3: A0A0R0JYX8, NF-YA1, I1KYJ4_SOYBN, K7KDZ5_SOYBN, GMNF-YA18, GMNF-YC14
Somatic embryogenesis, and Transcription factor, NFYB/HAP3, conserved site: LOC100778216, GMNF-YA02, GMNF-YC09, I1MRH0_SOYBN, GMNF-YC07, GMNF-YA20
CCAAT-Binding transcription Factor, and Transcription factor CBF/NF-Y/archaeal histone domain: GMDPB3-1, GMNF-YC08, GMNF-YA12, GMNF-YC12, GMNF-YA10
Negative regulation of long-day photoperiodism, flowering, and Zinc finger protein CONSTANS-like: GMNF-YC03, A0A0R0KUF3, I1LWY2_SOYBN, COL13, K7KR11_SOYBN, K7L6M6_SOYBN
Zinc finger binding to DNA consensus sequence [AT]GATA[AG]: LOC100812262, I1K9S5_SOYBN, I1L1G9_SOYBN, I1MH70_SOYBN, I1MXA9_SOYBN, K7K9Y2_SOYBN, K7KI74_SOYBN, K7LNF5_SOYBN, K7LQQ6_SOYBN, K7M5W0_SOYBN
Mixed, incl. GATA transcription factor 18/19/20, and GATA transcription factor TIFY-like: LOC100812262, I1L1G9_SOYBN, K7KI74_SOYBN, K7LNF5_SOYBN, K7M5W0_SOYBN
Mixed, incl. Transcription factor, GATA, plant, and Vesicle transport protein SFT2: A0A0R0F7W6, A0A0R0F9K7, A0A0R0GQ01, A0A0R0H114, LOC100780275, A0A0R0IV54, A0A0R0J5P6, A0A0R0KN83, LOC100792644, C6T0X3_SOYBN, C6T9E3_SOYBN, I1J4V8_SOYBN, I1J8P1_SOYBN, I1JGE8_SOYBN, I1JPQ0_SOYBN, I1JSK1_SOYBN, I1JUW3_SOYBN, I1JV87_SOYBN, I1JZJ6_SOYBN, I1K730_SOYBN, I1K9E7_SOYBN, I1KYP1_SOYBN, I1L3N4_SOYBN, I1L8R7_SOYBN, I1L8X7_SOYBN, I1LL49_SOYBN, I1LVJ1_SOYBN, I1M467_SOYBN, I1MHQ0_SOYBN, I1MSH4_SOYBN, I1MWA9_SOYBN, I1N075_SOYBN, I1N770_SOYBN, I1N7B5_SOYBN, I1N869_SOYBN, I1N9R3_SOYBN, I1NAB2_SOYBN, I1NBH1_SOYBN, I1NHG2_SOYBN, I1NIV5_SOYBN, K7K6I9_SOYBN, K7LKL8_SOYBN, K7LP59_SOYBN, K7M6T4_SOYBN, K7MHJ9_SOYBN, K7MY00_SOYBN
Mixed, incl. Transcription factor, GATA, plant, and Vesicle transport protein SFT2: A0A0R0F7W6, A0A0R0F9K7, A0A0R0GQ01, A0A0R0H114, LOC100780275, A0A0R0IV54, A0A0R0KN83, LOC100792644, C6T0X3_SOYBN, I1J8P1_SOYBN, I1JGE8_SOYBN, I1JPQ0_SOYBN, I1JSK1_SOYBN, I1JUW3_SOYBN, I1JZJ6_SOYBN, I1K730_SOYBN, I1K9E7_SOYBN, I1KYP1_SOYBN, I1L3N4_SOYBN, I1L8R7_SOYBN, I1L8X7_SOYBN, I1M467_SOYBN, I1MHQ0_SOYBN, I1MWA9_SOYBN, I1N075_SOYBN, I1N770_SOYBN, I1N7B5_SOYBN, I1N9R3_SOYBN, I1NAB2_SOYBN, I1NBH1_SOYBN, I1NHG2_SOYBN, I1NIV5_SOYBN, K7K6I9_SOYBN, K7LKL8_SOYBN, K7LP59_SOYBN, K7M6T4_SOYBN, K7MHJ9_SOYBN, K7MY00_SOYBN
Transcription factor, GATA, plant, and Vesicle transport protein SFT2: A0A0R0F9K7, A0A0R0GQ01, A0A0R0H114, A0A0R0IV54, LOC100792644, C6T0X3_SOYBN, I1J8P1_SOYBN, I1JUW3_SOYBN, I1JZJ6_SOYBN, I1K730_SOYBN, I1KYP1_SOYBN, I1L3N4_SOYBN, I1N075_SOYBN, I1N770_SOYBN, I1N9R3_SOYBN, I1NHG2_SOYBN, I1NIV5_SOYBN, K7K6I9_SOYBN, K7LKL8_SOYBN, K7M6T4_SOYBN, K7MHJ9_SOYBN
Vesicle transport protein SFT2, and Transcription factor, GATA, plant: A0A0R0H114, A0A0R0IV54, LOC100792644, C6T0X3_SOYBN, I1JUW3_SOYBN, I1K730_SOYBN, I1KYP1_SOYBN, I1L3N4_SOYBN, I1N075_SOYBN, I1N770_SOYBN, K7M6T4_SOYBN
Vesicle transport protein SFT2, and Transcription factor, GATA, plant: A0A0R0IV54, LOC100792644, C6T0X3_SOYBN, I1KYP1_SOYBN, I1N770_SOYBN, K7M6T4_SOYBN
Predicted membrane protein, and Fatty acid desaturase type 2, conserved site: A0A0R0F9K7, A0A0R0GQ01, I1J8P1_SOYBN, I1N9R3_SOYBN, I1NIV5_SOYBN
Mixed, incl. Pigment accumulation in tissues, and E3 ubiquitin-protein ligase HECTD1/TRIP12-like: A0A0R0F7W6, LOC100780275, A0A0R0KN83, I1JGE8_SOYBN, I1JPQ0_SOYBN, I1L8R7_SOYBN, I1L8X7_SOYBN, I1M467_SOYBN, I1MHQ0_SOYBN, I1N7B5_SOYBN, I1NAB2_SOYBN, I1NBH1_SOYBN, K7MY00_SOYBN
Mixed, incl. Pigment accumulation in tissues, and E3 ubiquitin-protein ligase HECTD1/TRIP12-like: I1JGE8_SOYBN, I1L8R7_SOYBN, I1N7B5_SOYBN, I1NAB2_SOYBN, I1NBH1_SOYBN, K7MY00_SOYBN
Mixed, incl. Regulation of carbohydrate utilization, and Transcription factor, GATA, plant: A0A0R0J5P6, C6T9E3_SOYBN, I1J4V8_SOYBN, I1LL49_SOYBN, I1MSH4_SOYBN
SANT  SWI3, ADA2, N-CoR and TFIIIB DNA-binding domains: GMMYB58, I1LNN3_SOYBN, I1MV35_SOYBN, K7K4Z0_SOYBN, K7LMV7_SOYBN
Mixed, incl. FAD dependent protein, and Uncharacterized protein At4g37920-like: A0A0R0K8Q9, I1L0B7_SOYBN, I1MK64_SOYBN, I1NF24_SOYBN, K7LC21_SOYBN, K7MBU5_SOYBN
Mixed, incl. CCT motif, and Plant La-related protein, RNA recognition motif: A0A0R0GQG6, A0A0R0HN52, A0A0R0IN28, LOC100818479, LOC100814332, C6T414_SOYBN, C6TAG6_SOYBN, C6TN62_SOYBN, I1J5B5_SOYBN, I1JC07_SOYBN, I1JFH1_SOYBN, I1JUV4_SOYBN, I1K997_SOYBN, I1KPD5_SOYBN, I1KQ52_SOYBN, I1L7X3_SOYBN, COL22, I1LGE6_SOYBN, I1LRK1_SOYBN, I1LS71_SOYBN, I1M1E0_SOYBN, I1M1E7_SOYBN, I1MA09_SOYBN, I1MID6_SOYBN, I1MIT2_SOYBN, I1MLR4_SOYBN, I1MSL3_SOYBN, I1MWC2_SOYBN, I1N7H8_SOYBN, K7K589_SOYBN, K7K5E1_SOYBN, K7KC17_SOYBN, COL11, K7KS13_SOYBN, COL21, K7L771_SOYBN, GLYMA_U033700, K7LQ43_SOYBN, K7LXI9_SOYBN, K7M0Y6_SOYBN, K7M1Z5_SOYBN, K7M3A2_SOYBN, K7MAN1_SOYBN, K7MDZ5_SOYBN, K7MUA7_SOYBN
Mixed, incl. CCT motif, and Positive regulation of meiotic cell cycle: A0A0R0GQG6, A0A0R0HN52, LOC100818479, LOC100814332, C6T414_SOYBN, C6TN62_SOYBN, I1J5B5_SOYBN, I1JC07_SOYBN, I1JFH1_SOYBN, I1JUV4_SOYBN, I1K997_SOYBN, I1KPD5_SOYBN, I1KQ52_SOYBN, I1L7X3_SOYBN, COL22, I1LRK1_SOYBN, I1LS71_SOYBN, I1M1E0_SOYBN, I1MA09_SOYBN, I1MID6_SOYBN, I1MIT2_SOYBN, I1MLR4_SOYBN, I1MSL3_SOYBN, I1MWC2_SOYBN, I1N7H8_SOYBN, K7K5E1_SOYBN, COL11, K7KS13_SOYBN, COL21, K7L771_SOYBN, GLYMA_U033700, K7LQ43_SOYBN, K7M0Y6_SOYBN, K7M1Z5_SOYBN, K7M3A2_SOYBN, K7MAN1_SOYBN, K7MDZ5_SOYBN
CCT motif, and Positive regulation of meiotic cell cycle: A0A0R0GQG6, LOC100818479, LOC100814332, C6T414_SOYBN, C6TN62_SOYBN, I1J5B5_SOYBN, I1JC07_SOYBN, I1JUV4_SOYBN, I1K997_SOYBN, I1KPD5_SOYBN, I1KQ52_SOYBN, COL22, I1LRK1_SOYBN, I1LS71_SOYBN, I1MID6_SOYBN, I1MIT2_SOYBN, I1MLR4_SOYBN, I1MSL3_SOYBN, I1N7H8_SOYBN, K7K5E1_SOYBN, COL11, K7KS13_SOYBN, COL21, K7L771_SOYBN, GLYMA_U033700, K7LQ43_SOYBN, K7M0Y6_SOYBN, K7M1Z5_SOYBN, K7M3A2_SOYBN, K7MAN1_SOYBN, K7MDZ5_SOYBN
CCT motif, and Positive regulation of meiotic cell cycle: A0A0R0GQG6, LOC100814332, C6T414_SOYBN, C6TN62_SOYBN, I1JUV4_SOYBN, I1K997_SOYBN, I1KPD5_SOYBN, I1KQ52_SOYBN, COL22, I1LRK1_SOYBN, I1LS71_SOYBN, I1MID6_SOYBN, I1MIT2_SOYBN, I1MSL3_SOYBN, K7K5E1_SOYBN, COL11, K7KS13_SOYBN, COL21, GLYMA_U033700, K7LQ43_SOYBN, K7M0Y6_SOYBN, K7M1Z5_SOYBN, K7M3A2_SOYBN, K7MAN1_SOYBN
Mixed, incl. ISG15 antiviral mechanism, and Domain in DAP-5, eIF4G, MA-3 and other proteins.: A0A0R0FJ89, LOC100809395, A0A0R0GWV0, A0A0R0HP35, A0A0R0JAC1, LOC100781743, A0A0R0JWP7, LOC100806638, A0A0R0KT42, LOC100790090, LOC100809918, LOC110991261, LOC100786735, LOC112999960, LOC100791226, C6SZY5_SOYBN, C6TKG0_SOYBN, C6ZJZ3_SOYBN, SLTI248, I1JE12_SOYBN, I1JGR4_SOYBN, I1JPU1_SOYBN, I1JQZ9_SOYBN, I1JWB5_SOYBN, I1JXE8_SOYBN, I1K813_SOYBN, I1KDI8_SOYBN, I1KJH0_SOYBN, I1KM25_SOYBN, I1KRK2_SOYBN, I1KXN8_SOYBN, I1L158_SOYBN, I1L1K7_SOYBN, I1L949_SOYBN, I1LAR7_SOYBN, I1LZC6_SOYBN, I1LZZ7_SOYBN, I1M8P0_SOYBN, I1MCW3_SOYBN, I1MEZ1_SOYBN, I1MJG2_SOYBN, I1MT11_SOYBN, I1MXM6_SOYBN, I1N1A4_SOYBN, K7K2V9_SOYBN, K7K701_SOYBN, K7K8T9_SOYBN, K7KEA2_SOYBN, K7KSG6_SOYBN, K7L7S1_SOYBN, K7L9E2_SOYBN, K7LAK0_SOYBN, K7LD23_SOYBN, K7LUY9_SOYBN, K7MHM8_SOYBN, K7MX12_SOYBN, K7N1L4_SOYBN, K7N556_SOYBN, Q00M91_SOYBN
Mixed, incl. Zinc finger protein CONSTANS-like, and Positive regulation of meiotic cell cycle: A0A0R0GQG6, I1K997_SOYBN, I1KPD5_SOYBN, I1LRK1_SOYBN, I1MID6_SOYBN, I1MIT2_SOYBN, K7K5E1_SOYBN, K7KS13_SOYBN, COL21, GLYMA_U033700, K7LQ43_SOYBN, K7M0Y6_SOYBN, K7M3A2_SOYBN, K7MAN1_SOYBN
Zinc finger protein CONSTANS-like, and PPM-type phosphatase, divalent cation binding: I1KPD5_SOYBN, K7K5E1_SOYBN, COL21, K7M0Y6_SOYBN, K7M3A2_SOYBN, K7MAN1_SOYBN
Positive regulation of meiotic cell cycle, and Zinc finger protein CONSTANS-like: I1K997_SOYBN, I1LRK1_SOYBN, I1MID6_SOYBN, GLYMA_U033700, K7LQ43_SOYBN
CCT motif, and Transcription activator GLK1/2-like: LOC100814332, C6T414_SOYBN, C6TN62_SOYBN, I1JUV4_SOYBN, I1KQ52_SOYBN, COL22, I1LS71_SOYBN, I1MSL3_SOYBN, COL11, K7M1Z5_SOYBN
Transcription activator GLK1/2-like, and Zinc finger protein CONSTANS-like: LOC100814332, C6TN62_SOYBN, I1LS71_SOYBN, I1MSL3_SOYBN, K7M1Z5_SOYBN
Zinc finger protein CONSTANS-like, and CCT motif: I1J5B5_SOYBN, I1MLR4_SOYBN, I1N7H8_SOYBN, K7L771_SOYBN, K7MDZ5_SOYBN
Mixed, incl. ISG15 antiviral mechanism, and Domain in DAP-5, eIF4G, MA-3 and other proteins.: A0A0R0FJ89, LOC100809395, A0A0R0GWV0, A0A0R0HP35, A0A0R0JAC1, LOC100781743, A0A0R0JWP7, LOC100806638, LOC100790090, LOC100809918, LOC110991261, LOC100786735, LOC112999960, C6TKG0_SOYBN, C6ZJZ3_SOYBN, SLTI248, I1JE12_SOYBN, I1JGR4_SOYBN, I1JPU1_SOYBN, I1JWB5_SOYBN, I1JXE8_SOYBN, I1K813_SOYBN, I1KDI8_SOYBN, I1KJH0_SOYBN, I1KM25_SOYBN, I1KRK2_SOYBN, I1KXN8_SOYBN, I1L158_SOYBN, I1L1K7_SOYBN, I1L949_SOYBN, I1LAR7_SOYBN, I1LZC6_SOYBN, I1LZZ7_SOYBN, I1M8P0_SOYBN, I1MCW3_SOYBN, I1MEZ1_SOYBN, I1MJG2_SOYBN, I1MT11_SOYBN, I1MXM6_SOYBN, I1N1A4_SOYBN, K7K2V9_SOYBN, K7K701_SOYBN, K7K8T9_SOYBN, K7KEA2_SOYBN, K7KSG6_SOYBN, K7L7S1_SOYBN, K7L9E2_SOYBN, K7LAK0_SOYBN, K7LD23_SOYBN, K7LUY9_SOYBN, K7MHM8_SOYBN, K7MX12_SOYBN, Q00M91_SOYBN
Zinc finger, CCCH-type superfamily, and HS-GAG biosynthesis: A0A0R0HN52, I1JFH1_SOYBN, I1M1E0_SOYBN, I1MA09_SOYBN, I1MWC2_SOYBN
Plant La-related protein, RNA recognition motif, and Zinc finger protein CONSTANS-like: C6TAG6_SOYBN, I1LGE6_SOYBN, I1M1E7_SOYBN, K7K589_SOYBN, K7KC17_SOYBN, K7MUA7_SOYBN
Mixed, incl. ISG15 antiviral mechanism, and Initiation factor 4G: A0A0R0FJ89, LOC100809395, A0A0R0GWV0, A0A0R0HP35, A0A0R0JAC1, LOC100781743, A0A0R0JWP7, LOC100806638, LOC100790090, LOC100809918, LOC110991261, LOC100786735, LOC112999960, C6TKG0_SOYBN, C6ZJZ3_SOYBN, SLTI248, I1JE12_SOYBN, I1JGR4_SOYBN, I1JPU1_SOYBN, I1JWB5_SOYBN, I1K813_SOYBN, I1KDI8_SOYBN, I1KJH0_SOYBN, I1KM25_SOYBN, I1KRK2_SOYBN, I1L158_SOYBN, I1L1K7_SOYBN, I1L949_SOYBN, I1LAR7_SOYBN, I1LZC6_SOYBN, I1LZZ7_SOYBN, I1M8P0_SOYBN, I1MEZ1_SOYBN, I1MJG2_SOYBN, I1MT11_SOYBN, I1MXM6_SOYBN, I1N1A4_SOYBN, K7K2V9_SOYBN, K7K701_SOYBN, K7K8T9_SOYBN, K7KEA2_SOYBN, K7KSG6_SOYBN, K7L7S1_SOYBN, K7L9E2_SOYBN, K7LAK0_SOYBN, K7LD23_SOYBN, K7MHM8_SOYBN, Q00M91_SOYBN
